A KEGG organism pathway
Organism: Sphingobium xenophagum (Prokaryotes > Bacteria > Alphaproteobacteria > Sphingobium)
Genes are placed on KEGG's reference pathway by orthology. The organism may not use every step.

Genes
  CJD35_15505: CoA transferase [K01796; EC 5.1.99.4]
  CJD35_00225: dicarboxylate--CoA ligase PimA [K01897; EC 6.2.1.3]
  CJD35_04920: long-chain fatty acid--CoA ligase [K01897; EC 6.2.1.3]
  CJD35_06360: long-chain fatty acid--CoA ligase [K01897; EC 6.2.1.3]
  CJD35_04825: NADH pyrophosphatase [K03426; EC 3.6.1.22]
  CJD35_01550: isocitrate dehydrogenase (NADP(+)) [K00031; EC 1.1.1.42]
  CJD35_02530: catalase [K03781; EC 1.11.1.6]
  CJD35_00285: superoxide dismutase family protein [K04565; EC 1.15.1.1]
  CJD35_05340: superoxide dismutase [K04564; EC 1.15.1.1]
  CJD35_09180: superoxide dismutase [K04564; EC 1.15.1.1]
  CJD35_16935: superoxide dismutase [K04564; EC 1.15.1.1]
  CJD35_19125: superoxide dismutase [K04564; EC 1.15.1.1]
  CJD35_20305: superoxide dismutase [K04564; EC 1.15.1.1]

The pathway described above: Peroxisome - Sphingobium xenophagum
KEGG pathway shyd04146
Class: Cellular Processes > Transport and catabolism
